Clusters of the STRING functional association network
Organism: Phaseolus vulgaris

Toll - interleukin 1 - resistance, and Arabidopsis broad-spectrum mildew resistance protein RPW8: V7AH62_PHAVU, V7AHW0_PHAVU, V7AJ53_PHAVU, V7AJA8_PHAVU, V7AKR8_PHAVU, V7AKT0_PHAVU, V7AKU6_PHAVU, V7AKV6_PHAVU, V7AL02_PHAVU, V7ALQ8_PHAVU, V7AMV0_PHAVU, V7AQC1_PHAVU, V7AQM4_PHAVU, V7B7D5_PHAVU, V7B984_PHAVU, V7BMJ4_PHAVU, V7C305_PHAVU, V7C331_PHAVU, V7C5A4_PHAVU, V7C5H9_PHAVU, V7CZB4_PHAVU
Toll - interleukin 1 - resistance, and Protein BRANCHLESS TRICHOME-like: V7AHW0_PHAVU, V7AKU6_PHAVU, V7AL02_PHAVU, V7ALQ8_PHAVU, V7AQC1_PHAVU, V7AQM4_PHAVU, V7B7D5_PHAVU, V7C331_PHAVU, V7C5A4_PHAVU, V7C5H9_PHAVU, V7CZB4_PHAVU
Mixed, incl. Protein BRANCHLESS TRICHOME-like, and Leucine-rich repeat 3: V7AHW0_PHAVU, V7AKU6_PHAVU, V7AQC1_PHAVU, V7AQM4_PHAVU, V7CZB4_PHAVU
Leucine-rich repeat 3, and Arabidopsis broad-spectrum mildew resistance protein RPW8: V7AH62_PHAVU, V7AJ53_PHAVU, V7AKV6_PHAVU, V7BMJ4_PHAVU, V7C305_PHAVU
Mixed, incl. Arabidopsis broad-spectrum mildew resistance protein RPW8, and Leucine-rich repeat 3: V7ADL1_PHAVU, V7AKT3_PHAVU, V7ANL7_PHAVU, V7APF9_PHAVU, V7BJZ7_PHAVU, V7BML6_PHAVU, V7CCD5_PHAVU
Mixed, incl. Toll - interleukin 1 - resistance, and Domain of unknown function DUF4219: V7AEU4_PHAVU, V7AKS8_PHAVU, V7AM84_PHAVU, V7AQG2_PHAVU, V7AR59_PHAVU, V7AVA7_PHAVU, V7AW64_PHAVU, V7B686_PHAVU, V7BAD0_PHAVU, V7BAL6_PHAVU, V7BFC2_PHAVU, V7BKQ9_PHAVU, V7BNC0_PHAVU, V7BNL4_PHAVU, V7BPB6_PHAVU, V7BPX7_PHAVU, V7BQN9_PHAVU, V7C5F5_PHAVU, V7CJD8_PHAVU, V7CKF3_PHAVU, V7CLL1_PHAVU, PHAVU_L003500g
Mostly uncharacterized, incl. Domain of unknown function DUF4219, and Protein POLAR-like: V7AM84_PHAVU, V7AQG2_PHAVU, V7AR59_PHAVU, V7B686_PHAVU, V7BAD0_PHAVU, V7BAL6_PHAVU, V7BFC2_PHAVU, V7BNL4_PHAVU, V7C5F5_PHAVU, V7CJD8_PHAVU, V7CKF3_PHAVU, V7CLL1_PHAVU, PHAVU_L003500g
Domain of unknown function DUF4219, and Toll - interleukin 1 - resistance: V7AM84_PHAVU, V7AR59_PHAVU, V7B686_PHAVU, V7C5F5_PHAVU, V7CJD8_PHAVU
Mixed, incl. Seed dormancy control, and WAT1-related protein: V7AEU4_PHAVU, V7AKS8_PHAVU, V7AW64_PHAVU, V7BKQ9_PHAVU, V7BPX7_PHAVU
Toll - interleukin 1 - resistance, and ADP binding: V7ALT9_PHAVU, V7ANK5_PHAVU, V7AYR3_PHAVU, V7C5I8_PHAVU, V7CLW0_PHAVU
Zinc-binding in reverse transcriptase, and NB-ARC domain: V7AR17_PHAVU, V7B4D7_PHAVU, V7BMA4_PHAVU, V7CN45_PHAVU, PHAVU_L008900g
Mixed, incl. ADP binding, and Dirigent protein: V7AEZ3_PHAVU, V7AFR4_PHAVU, V7AH74_PHAVU, V7AHE1_PHAVU, V7AJ35_PHAVU, V7AKK0_PHAVU, V7AKT7_PHAVU, V7AKW2_PHAVU, V7AKY6_PHAVU, V7AL16_PHAVU, V7AL39_PHAVU, V7ALP6_PHAVU, V7ALQ0_PHAVU, V7ALR7_PHAVU, V7ALV7_PHAVU, V7ALX4_PHAVU, V7ALX7_PHAVU, V7AMA3_PHAVU, V7AMM1_PHAVU, V7AP68_PHAVU, V7AP73_PHAVU, V7AP80_PHAVU, V7APF0_PHAVU, V7API7_PHAVU, V7APJ7_PHAVU, V7AWJ4_PHAVU, V7AZ60_PHAVU, V7B170_PHAVU, V7B1J1_PHAVU, V7B631_PHAVU, V7B756_PHAVU, V7B8A3_PHAVU, V7B8J7_PHAVU, V7B994_PHAVU, V7BCA6_PHAVU, V7BCR3_PHAVU, V7BNX0_PHAVU, V7BXK7_PHAVU, V7BXK9_PHAVU, V7C325_PHAVU, V7C4S1_PHAVU, V7C4X2_PHAVU, V7C9A5_PHAVU, V7CJJ1_PHAVU, V7CN81_PHAVU, V7CQQ7_PHAVU, V7CTN4_PHAVU, PHAVU_L003600g
Mixed, incl. ADP binding, and Dirigent protein: V7AEZ3_PHAVU, V7AFR4_PHAVU, V7AH74_PHAVU, V7AHE1_PHAVU, V7AJ35_PHAVU, V7AKK0_PHAVU, V7AKW2_PHAVU, V7AKY6_PHAVU, V7AL16_PHAVU, V7AL39_PHAVU, V7ALP6_PHAVU, V7ALQ0_PHAVU, V7ALR7_PHAVU, V7ALV7_PHAVU, V7ALX4_PHAVU, V7AMA3_PHAVU, V7AMM1_PHAVU, V7AP68_PHAVU, V7AP73_PHAVU, V7AP80_PHAVU, V7APF0_PHAVU, V7API7_PHAVU, V7APJ7_PHAVU, V7AWJ4_PHAVU, V7AZ60_PHAVU, V7B170_PHAVU, V7B1J1_PHAVU, V7B631_PHAVU, V7B8A3_PHAVU, V7B8J7_PHAVU, V7BCA6_PHAVU, V7BNX0_PHAVU, V7BXK7_PHAVU, V7BXK9_PHAVU, V7C4S1_PHAVU, V7C4X2_PHAVU, V7C9A5_PHAVU, V7CJJ1_PHAVU, V7CN81_PHAVU, V7CQQ7_PHAVU, V7CTN4_PHAVU, PHAVU_L003600g
Mixed, incl. ADP binding, and Dirigent protein: V7AEZ3_PHAVU, V7AFR4_PHAVU, V7AH74_PHAVU, V7AHE1_PHAVU, V7AJ35_PHAVU, V7AKW2_PHAVU, V7AKY6_PHAVU, V7AL16_PHAVU, V7AL39_PHAVU, V7ALP6_PHAVU, V7ALQ0_PHAVU, V7ALR7_PHAVU, V7ALV7_PHAVU, V7ALX4_PHAVU, V7AMM1_PHAVU, V7AP68_PHAVU, V7AP73_PHAVU, V7AP80_PHAVU, V7APF0_PHAVU, V7API7_PHAVU, V7APJ7_PHAVU, V7AWJ4_PHAVU, V7AZ60_PHAVU, V7B170_PHAVU, V7B1J1_PHAVU, V7B631_PHAVU, V7B8A3_PHAVU, V7B8J7_PHAVU, V7BNX0_PHAVU, V7BXK7_PHAVU, V7BXK9_PHAVU, V7C4S1_PHAVU, V7C4X2_PHAVU, V7C9A5_PHAVU, V7CN81_PHAVU, V7CQQ7_PHAVU, PHAVU_L003600g
ADP binding, and Negative regulation of seed germination: V7AFR4_PHAVU, V7AH74_PHAVU, V7AHE1_PHAVU, V7AJ35_PHAVU, V7AKW2_PHAVU, V7AL16_PHAVU, V7AL39_PHAVU, V7ALP6_PHAVU, V7ALQ0_PHAVU, V7ALR7_PHAVU, V7ALV7_PHAVU, V7ALX4_PHAVU, V7AMM1_PHAVU, V7AP68_PHAVU, V7AP73_PHAVU, V7AP80_PHAVU, V7APF0_PHAVU, V7API7_PHAVU, V7APJ7_PHAVU, V7B170_PHAVU, V7B8J7_PHAVU, V7C9A5_PHAVU, V7CQQ7_PHAVU, PHAVU_L003600g
Mixed, incl. TIR domain, and Toll/interleukin-1 receptor homology (TIR) domain superfamily: V7AFR4_PHAVU, V7AHE1_PHAVU, V7AJ35_PHAVU, V7AKW2_PHAVU, V7AL16_PHAVU, V7AL39_PHAVU, V7ALR7_PHAVU, V7AP68_PHAVU, V7AP73_PHAVU, V7AP80_PHAVU, V7APF0_PHAVU, V7APJ7_PHAVU, V7B170_PHAVU, V7B8J7_PHAVU, V7C9A5_PHAVU, V7CQQ7_PHAVU, PHAVU_L003600g
Mixed, incl. TIR domain, and TIR domain: V7AFR4_PHAVU, V7AJ35_PHAVU, V7AKW2_PHAVU, V7AL16_PHAVU, V7AL39_PHAVU, V7AP73_PHAVU, V7AP80_PHAVU, V7APF0_PHAVU, V7B170_PHAVU, V7B8J7_PHAVU, V7CQQ7_PHAVU, PHAVU_L003600g
Mixed, incl. TIR domain, and Negative regulation of seed germination: V7AJ35_PHAVU, V7AKW2_PHAVU, V7AL39_PHAVU, V7B8J7_PHAVU, V7CQQ7_PHAVU
Dcp1-like decapping family, and Enhancer of mRNA-decapping protein 4-like: V7BQ26_PHAVU, V7BSL4_PHAVU, V7BZH6_PHAVU, V7C166_PHAVU, V7CGG1_PHAVU, V7CZU2_PHAVU
ADP binding: V7AH74_PHAVU, V7ALP6_PHAVU, V7ALQ0_PHAVU, V7AMM1_PHAVU, V7API7_PHAVU
Mostly uncharacterized, incl. LIM-domain binding protein, and BAG family molecular chaperone regulator 5/6/7/8: V7AEZ3_PHAVU, V7AKY6_PHAVU, V7AWJ4_PHAVU, V7AZ60_PHAVU, V7B1J1_PHAVU, V7B631_PHAVU, V7B8A3_PHAVU, V7BNX0_PHAVU, V7BXK7_PHAVU, V7BXK9_PHAVU, V7C4S1_PHAVU, V7C4X2_PHAVU, V7CN81_PHAVU
Mixed, incl. BAG family molecular chaperone regulator 5/6/7/8, and PORR family: V7AWJ4_PHAVU, V7B631_PHAVU, V7BNX0_PHAVU, V7BXK9_PHAVU, V7C4S1_PHAVU, V7CN81_PHAVU
Mixed, incl. LIM-domain binding protein, and Positive regulation of proteasomal ubiquitin-dependent protein catabolic process: V7AZ60_PHAVU, V7B1J1_PHAVU, V7B8A3_PHAVU, V7BXK7_PHAVU, V7C4X2_PHAVU
Mixed, incl. D-mannose binding lectin, and GDSL esterase/lipase GLIP1-5/GLL25: V7AKK0_PHAVU, V7AMA3_PHAVU, V7BCA6_PHAVU, V7CJJ1_PHAVU, V7CTN4_PHAVU
Mixed, incl. Mitochondrial import inner membrane translocase subunit TIM22, and Growth factor activity: V7ALQ3_PHAVU, V7ANK8_PHAVU, V7ANL3_PHAVU, V7ARU2_PHAVU, V7ATY6_PHAVU, V7BIJ2_PHAVU, V7BNZ1_PHAVU
Mixed, incl. Regulation of defense response to virus by host, and Longitudinal axis specification: V7C1E5_PHAVU, V7C1S4_PHAVU, V7C1T6_PHAVU, V7C346_PHAVU, V7C6D8_PHAVU, V7C7N5_PHAVU
Mixed, incl. Regulation of DNA demethylation, and Histone H3-K23 acetylation: V7AF96_PHAVU, V7AKH1_PHAVU, V7BAJ2_PHAVU, V7BCT8_PHAVU, V7BJI5_PHAVU, V7BJR4_PHAVU, V7BLE6_PHAVU, V7BQV5_PHAVU, V7BR68_PHAVU, V7BYB4_PHAVU, V7C1Z0_PHAVU, V7CJY6_PHAVU, V7CRK1_PHAVU
Regulation of DNA demethylation: V7BJI5_PHAVU, V7BLE6_PHAVU, V7BR68_PHAVU, V7BYB4_PHAVU, V7C1Z0_PHAVU
Mixed, incl. Programmed cell death protein 2, C-terminal, and Borate transport: V7AF96_PHAVU, V7AKH1_PHAVU, V7BAJ2_PHAVU, V7BCT8_PHAVU, V7BJR4_PHAVU, V7BQV5_PHAVU
Mixed, incl. Receptor serine/threonine kinase binding, and WRKY transcription factor, group IIc: TrNARK, RIC2, V7AHM5_PHAVU, V7ALJ5_PHAVU, V7ALS6_PHAVU, V7ALU3_PHAVU, V7APF3_PHAVU, V7APT1_PHAVU, V7AT70_PHAVU, V7AUB9_PHAVU, V7BAH8_PHAVU, V7BCV2_PHAVU, V7BE40_PHAVU, V7BJB6_PHAVU, V7BLC8_PHAVU, V7BWM4_PHAVU, NIC1, V7C5B4_PHAVU, V7C5E6_PHAVU, V7CAI9_PHAVU, V7CBS5_PHAVU, V7CC60_PHAVU, V7CDG6_PHAVU, V7CGA3_PHAVU, V7CV98_PHAVU, V7CVW9_PHAVU, V7CWC2_PHAVU, V7CYM0_PHAVU, V7CZV2_PHAVU, V7D0V9_PHAVU
Mixed, incl. WRKY transcription factor, group IIc, and Receptor serine/threonine kinase binding: RIC2, V7AHM5_PHAVU, V7ALJ5_PHAVU, V7ALS6_PHAVU, V7ALU3_PHAVU, V7APF3_PHAVU, V7APT1_PHAVU, V7AT70_PHAVU, V7AUB9_PHAVU, V7BJB6_PHAVU, NIC1, V7C5E6_PHAVU, V7CAI9_PHAVU, V7CC60_PHAVU, V7CDG6_PHAVU, V7CV98_PHAVU, V7CVW9_PHAVU, V7CWC2_PHAVU, V7CYM0_PHAVU, V7CZV2_PHAVU, V7D0V9_PHAVU
Mixed, incl. WRKY transcription factor, group IIc, and Cell-cell signaling involved in cell fate commitment: RIC2, V7ALJ5_PHAVU, V7ALS6_PHAVU, V7ALU3_PHAVU, V7APT1_PHAVU, V7AT70_PHAVU, V7BJB6_PHAVU, NIC1, V7C5E6_PHAVU, V7CAI9_PHAVU, V7CC60_PHAVU, V7CVW9_PHAVU, V7CYM0_PHAVU, V7D0V9_PHAVU
WRKY transcription factor, group IIc, and Tryptophan transport: V7ALU3_PHAVU, V7APT1_PHAVU, V7BJB6_PHAVU, V7CVW9_PHAVU, V7CYM0_PHAVU
Cell-cell signaling involved in cell fate commitment, and CLAVATA3/ESR (CLE)-related protein: RIC2, V7AT70_PHAVU, NIC1, V7CAI9_PHAVU, V7CC60_PHAVU
Mixed, incl. Fn3-like domain, and GPCR-chaperone: V7BCV2_PHAVU, V7BE40_PHAVU, V7BLC8_PHAVU, V7C5B4_PHAVU, V7CBS5_PHAVU
Mostly uncharacterized, incl. Collagen formation, and Large ribosomal RNA subunit accumulation protein YceD: V7ADG2_PHAVU, V7AE48_PHAVU, V7AFR6_PHAVU, V7AFW8_PHAVU, V7AH06_PHAVU, V7AI08_PHAVU, V7AKE1_PHAVU, V7AL04_PHAVU, V7ALX9_PHAVU, V7ANT6_PHAVU, V7ASL1_PHAVU, V7ATA6_PHAVU, V7AUA1_PHAVU, V7AUL3_PHAVU, V7AUN7_PHAVU, V7AVS8_PHAVU, V7AWH9_PHAVU, V7B0P2_PHAVU, V7B0T9_PHAVU, V7B191_PHAVU, V7B2V4_PHAVU, V7B5F5_PHAVU, V7B9H5_PHAVU, V7BAB3_PHAVU, V7BB44_PHAVU, V7BCM4_PHAVU, V7BDR1_PHAVU, V7BEI4_PHAVU, V7BEL5_PHAVU, V7BGJ2_PHAVU, V7BHB7_PHAVU, V7BIB9_PHAVU, V7BP80_PHAVU, V7BSC2_PHAVU, V7BTJ5_PHAVU, V7BTP3_PHAVU, V7BU26_PHAVU, V7BX85_PHAVU, V7BXM2_PHAVU, V7BXS2_PHAVU, V7BXW8_PHAVU, V7BZR1_PHAVU, V7C0L1_PHAVU, V7C1K3_PHAVU, V7C2Z4_PHAVU, V7C4J0_PHAVU, V7C7L8_PHAVU, V7C8X3_PHAVU, V7CC45_PHAVU, V7CCY0_PHAVU, V7CHD6_PHAVU, V7CN31_PHAVU, V7CQP6_PHAVU, V7CRA2_PHAVU, V7CSQ1_PHAVU, V7CSX9_PHAVU, V7CT39_PHAVU, V7CUX0_PHAVU
Mostly uncharacterized, incl. Large ribosomal RNA subunit accumulation protein YceD, and Protein of unknown function DUF1997: V7ADG2_PHAVU, V7AE48_PHAVU, V7AFR6_PHAVU, V7AH06_PHAVU, V7AI08_PHAVU, V7AKE1_PHAVU, V7AL04_PHAVU, V7ALX9_PHAVU, V7ASL1_PHAVU, V7ATA6_PHAVU, V7AUA1_PHAVU, V7AUN7_PHAVU, V7AVS8_PHAVU, V7AWH9_PHAVU, V7B0P2_PHAVU, V7B0T9_PHAVU, V7B191_PHAVU, V7B2V4_PHAVU, V7B5F5_PHAVU, V7B9H5_PHAVU, V7BAB3_PHAVU, V7BB44_PHAVU, V7BCM4_PHAVU, V7BDR1_PHAVU, V7BEI4_PHAVU, V7BEL5_PHAVU, V7BGJ2_PHAVU, V7BHB7_PHAVU, V7BP80_PHAVU, V7BSC2_PHAVU, V7BTJ5_PHAVU, V7BTP3_PHAVU, V7BU26_PHAVU, V7BXS2_PHAVU, V7BXW8_PHAVU, V7BZR1_PHAVU, V7C0L1_PHAVU, V7C1K3_PHAVU, V7C2Z4_PHAVU, V7C4J0_PHAVU, V7C7L8_PHAVU, V7CC45_PHAVU, V7CCY0_PHAVU, V7CHD6_PHAVU, V7CN31_PHAVU, V7CQP6_PHAVU, V7CRA2_PHAVU, V7CSX9_PHAVU, V7CT39_PHAVU, V7CUX0_PHAVU
Mostly uncharacterized, incl. Nuclear pore outer ring, and YchF, N-terminal: V7ADG2_PHAVU, V7AE48_PHAVU, V7AH06_PHAVU, V7AI08_PHAVU, V7AKE1_PHAVU, V7ALX9_PHAVU, V7ATA6_PHAVU, V7AUA1_PHAVU, V7AUN7_PHAVU, V7AVS8_PHAVU, V7AWH9_PHAVU, V7B0P2_PHAVU, V7B0T9_PHAVU, V7B191_PHAVU, V7B2V4_PHAVU, V7B9H5_PHAVU, V7BAB3_PHAVU, V7BB44_PHAVU, V7BCM4_PHAVU, V7BEI4_PHAVU, V7BEL5_PHAVU, V7BGJ2_PHAVU, V7BHB7_PHAVU, V7BP80_PHAVU, V7BSC2_PHAVU, V7BTJ5_PHAVU, V7BTP3_PHAVU, V7BU26_PHAVU, V7BXS2_PHAVU, V7BZR1_PHAVU, V7C7L8_PHAVU, V7CC45_PHAVU, V7CCY0_PHAVU, V7CQP6_PHAVU, V7CT39_PHAVU, V7CUX0_PHAVU
Mostly uncharacterized, incl. Nuclear pore outer ring, and YchF, N-terminal: V7AE48_PHAVU, V7AH06_PHAVU, V7AI08_PHAVU, V7ATA6_PHAVU, V7AUA1_PHAVU, V7AUN7_PHAVU, V7AVS8_PHAVU, V7AWH9_PHAVU, V7B0P2_PHAVU, V7B0T9_PHAVU, V7B2V4_PHAVU, V7B9H5_PHAVU, V7BAB3_PHAVU, V7BB44_PHAVU, V7BCM4_PHAVU, V7BEI4_PHAVU, V7BEL5_PHAVU, V7BGJ2_PHAVU, V7BHB7_PHAVU, V7BP80_PHAVU, V7BSC2_PHAVU, V7BTJ5_PHAVU, V7BTP3_PHAVU, V7BXS2_PHAVU, V7C7L8_PHAVU, V7CC45_PHAVU, V7CCY0_PHAVU, V7CQP6_PHAVU, V7CT39_PHAVU
Mostly uncharacterized, incl. Folic acid binding, and Transcription repressor OFP17: V7AE48_PHAVU, V7AH06_PHAVU, V7AI08_PHAVU, V7ATA6_PHAVU, V7AUA1_PHAVU, V7AUN7_PHAVU, V7AVS8_PHAVU, V7AWH9_PHAVU, V7B0P2_PHAVU, V7B0T9_PHAVU, V7BAB3_PHAVU, V7BEL5_PHAVU, V7BGJ2_PHAVU, V7BHB7_PHAVU, V7BP80_PHAVU, V7BTJ5_PHAVU, V7BTP3_PHAVU, V7BXS2_PHAVU, V7C7L8_PHAVU, V7CCY0_PHAVU, V7CT39_PHAVU
